RNA processing > organelle machinery > RNA modification > C-to-U RNA editing > PPR-type RNA editing factor activities > RNA editing factor (PGN)
Pisum sativum, MapMan bin assignment (PLAZA 5.0)

Identifier: 16.11.3.3.4.64
Parent bin: RNA processing > organelle machinery > RNA modification > C-to-U RNA editing > PPR-type RNA editing factor activities

Genes assigned to this bin (1):
- Psat6g153320
